Lipopolysaccharide biosynthesis in Kingella denitrificans ATCC 33394
Subsystem of AGORA2 Kingella denitrificans ATCC 33394, a genome-scale metabolic model of Kingella denitrificans ATCC 33394, version 2.01. It holds 30 reactions and 16 genes.
Reactions are grouped by the subsystem they have in other AGORA2 strains.

- D-Arabinose 5-phosphate + H2O + Phosphoenolpyruvate <-> 3-Deoxy-D-manno-octulosonate 8-phosphate + phosphate in the cytoplasm. 3-deoxy-D-manno-octulosonic-acid 8-phosphate synthease, reversible (EC 2.5.1.55), encoded by HMPREF9098_RS00430.
- H2O + 3-Deoxy-D-manno-octulosonate 8-phosphate -> 3-Deoxy-D-manno-2-octulosonate + phosphate in the cytoplasm. 3-deoxy-manno-octulosonate-8-phosphatase (EC 3.1.3.45), encoded by HMPREF9098_RS03505.
- CTP + 3-Deoxy-D-manno-2-octulosonate -> CMP-3-deoxy-D-manno-octulosonate + Diphosphate in the cytoplasm. 3-deoxy-manno-octulosonate cytidylyltransferase (EC 2.7.7.38), encoded by HMPREF9098_RS03495.
- CMP-3-deoxy-D-manno-octulosonate + KDO-lipid IV(A) <-> CMP + H+ + KDO(2)-lipid IV(A) in the cytoplasm. 3-deoxy-D-manno-octulosonic acid transferase (EC 2.4.99.13), encoded by HMPREF9098_RS06585.
- Dodecanoyl-ACP (n-C12:0ACP) + KDO(2)-lipid IV(A) -> acyl carrier protein + KDO(2)-lipid IV(A) with laurate in the cytoplasm. Endotoxin Synthesis (lauroyl transferase) (EC 2.3.1.-), encoded by HMPREF9098_RS01415 or HMPREF9098_RS03390.
- KDO(2)-lipid IV(A) with laurate + Myristoyl-ACP (n-C14:0ACP) -> acyl carrier protein + KDO(2)-lipid (A) in the cytoplasm. Endotoxin Synthesis (myristoyl transferase) (EC 2.3.1.-), no gene assigned.
- ADP-L-glycero-D-manno-heptose + KDO(2)-lipid (A) -> ADP + H+ + heptosyl-kdo2-lipidA in the cytoplasm. heptosyltransferase I (LPS core synthesis) (EC 2.4.1.-), encoded by HMPREF9098_RS07690.
- ADP-L-glycero-D-manno-heptose + heptosyl-kdo2-lipidA -> ADP + H+ + heptosyl-heptosyl-kdo2-lipidA in the cytoplasm. heptosyltransferase II (LPS core synthesis) (EC 2.4.1.-), encoded by HMPREF9098_RS07805.
- ATP + heptosyl-heptosyl-kdo2-lipidA -> ADP + H+ + phospho-heptosyl-heptosyl-kdo2-lipidA in the cytoplasm. LPS heptose kinase I (LPS core synthesis) (EC 2.7.1.166), no gene assigned.
- ADP-L-glycero-D-manno-heptose + phospho-heptosyl-heptosyl-kdo2-lipidA -> ADP + H+ + heptosyl-phospho-heptosyl-heptosyl-kdo2-lipidA in the cytoplasm. heptosyltransferase III (LPS core synthesis) (EC 2.4.1.-), no gene assigned.
- ATP + heptosyl-phospho-heptosyl-heptosyl-kdo2-lipidA -> ADP + H+ + phospho-heptosyl-phospho-heptosyl-heptosyl-kdo2-lipidA in the cytoplasm. LPS heptose kinase II (LPS core synthesis) (EC 2.7.1.167), no gene assigned.
- CMP-3-deoxy-D-manno-octulosonate + phospho-heptosyl-phospho-heptosyl-heptosyl-kdo2-lipidA -> CMP + H+ + kdo-phospho-heptosyl-phospho-heptosyl-heptosyl-kdo2-lipidA in the cytoplasm. 3-deoxy-D-manno-octulosonic acid transferase III (LPS core biosynthesis) (EC 2.4.99.12), no gene assigned.
- dTDP-L-rhamnose + kdo-phospho-heptosyl-phospho-heptosyl-heptosyl-kdo2-lipidA -> dTDP + H+ + inner core oligosaccharide lipid A (E coli) in the cytoplasm. rhamnosyltransferase I (LPS core biosynthesis) (EC 2.4.1.-), no gene assigned.
- inner core oligosaccharide lipid A (E coli) + UDPglucose -> glucosyl-inner core oligosaccharide lipid A + H+ + UDP in the cytoplasm. glucosyltransferase I (LPS core synthesis) (EC 2.4.1.-), no gene assigned.
- glucosyl-inner core oligosaccharide lipid A + UDPglucose -> galactosyl-glucosyl-inner core oligosaccharide lipid A + H+ + UDP in the cytoplasm. galactosyltransferase I (LPS core synthesis) (EC 2.4.1.-), no gene assigned.
- galactosyl-glucosyl-inner core oligosaccharide lipid A + UDPglucose -> glucosyl-galactosyl-glucosyl-inner core oligosaccharide lipid A + H+ + UDP in the cytoplasm. glucosyltransferase II (LPS core synthesis) (EC 2.4.1.-), no gene assigned.
- glucosyl-galactosyl-glucosyl-inner core oligosaccharide lipid A + UDPglucose -> glucosyl-glucosyl-galactosyl-glucosyl-inner core oligosaccharide lipid A + H+ + UDP in the cytoplasm. glucosyltransferase III (LPS core synthesis) (EC 2.4.1.-), no gene assigned.
- ADP-L-glycero-D-manno-heptose + glucosyl-glucosyl-galactosyl-glucosyl-inner core oligosaccharide lipid A -> ADP + core oligosaccharide lipid A + H+ in the cytoplasm. heptosyltransferase IV (LPS core synthesis) (EC 2.4.1.56), no gene assigned.
- CMP-3-deoxy-D-manno-octulosonate + 2,3,23-Tetrakis(beta-hydroxymyristoyl)-D-glucosaminyl-1,6-beta-D-glucosamine 1,4-bisphosphate -> CMP + H+ + KDO-lipid IV(A) in the cytoplasm. 3-deoxy-D-manno-octulosonic acid transferase (EC 2.4.99.12), encoded by HMPREF9098_RS06585.
- Sedoheptulose 7-phosphate <-> D-Glycero-D-manno-heptose 7-phosphate in the cytoplasm. sedoheptulose 7-phosphate isomerase (reversible) (EC 5.3.1.-), no gene assigned.
- ATP + D-Glycero-D-manno-heptose 7-phosphate -> ADP + D-Glycero-D-manno-heptose 1,7-bisphosphate + H+ in the cytoplasm. D-glycero-D-manno-heptose 7-phosphate kinase (EC 2.7.1.167, 2.7.7.70), no gene assigned.
- D-Glycero-D-manno-heptose 1,7-bisphosphate + H2O -> D-Glycero-D-manno-heptose 1-phosphate + phosphate in the cytoplasm. D-glycero-D-manno-heptose 1,7-bisphosphate phosphatase (EC 3.1.3.82, 3.1.3.83), encoded by HMPREF9098_RS10645.
- ATP + D-Glycero-D-manno-heptose 1-phosphate + H+ -> ADP-D-glycero-D-manno-heptose + Diphosphate in the cytoplasm. D-glycero-D-manno-hepose 1-phosphate adenyltransferase (EC 2.7.1.167, 2.7.7.70), no gene assigned.
- ADP-D-glycero-D-manno-heptose -> ADP-L-glycero-D-manno-heptose in the cytoplasm. ADP-D-glycero-D-manno-heptose epimerase (EC 5.1.3.20), no gene assigned.
- dTDP-4-dehydro-6-deoxy-L-mannose(2-) + H+ + NADPH <-> dTDP-L-rhamnose + NADP+ in the cytoplasm. dTDP-4-dehydrorhamnose reductase, reversible (EC 1.1.1.133), encoded by HMPREF9098_RS01295 or HMPREF9098_RS10835.
- H2O + UDP-3-O-(3-hydroxytetradecanoyl)-N-acetylglucosamine -> Acetate + UDP-3-O-(3-hydroxytetradecanoyl)-D-glucosamine in the cytoplasm. UDP-3-O-acetylglucosamine deacetylase (EC 3.5.1.108), encoded by HMPREF9098_RS07270.
- (R)-3-Hydroxytetradecanoyl-[acyl-carrier protein] + UDP-3-O-(3-hydroxytetradecanoyl)-D-glucosamine -> acyl carrier protein + H+ + UDP-2,3-bis(3-hydroxytetradecanoyl)glucosamine in the cytoplasm. UDP-3-O-(3-hydroxymyristoyl)glucosamine acyltransferase (EC 2.3.1.191), encoded by HMPREF9098_RS06550.
- 2,3-Bis(3-hydroxytetradecanoyl)-beta-D-glucosaminyl 1-phosphate + UDP-2,3-bis(3-hydroxytetradecanoyl)glucosamine -> H+ + Lipid A Disaccharide + UDP in the cytoplasm. Lipid A disaccaride synthase (EC 2.4.1.182), encoded by HMPREF9098_RS04925.
- ATP + Lipid A Disaccharide -> ADP + H+ + 2,3,23-Tetrakis(beta-hydroxymyristoyl)-D-glucosaminyl-1,6-beta-D-glucosamine 1,4-bisphosphate in the cytoplasm. Tetraacyldisaccharide 4kinase (EC 2.7.1.130), encoded by HMPREF9098_RS10160.
- H2O + UDP-2,3-bis(3-hydroxytetradecanoyl)glucosamine -> 2 H+ + 2,3-Bis(3-hydroxytetradecanoyl)-beta-D-glucosaminyl 1-phosphate + UMP in the cytoplasm. UDP-sugar hydrolase (EC 3.6.1.45), encoded by HMPREF9098_RS02820.